L-methionine biosynthesis II (plants) in Minicystis rosea
Subsystem of Minicystis-rosea (paromita98/RECONSTRUCTION-OF-GENOME-SCALE-METABOLIC-MODEL), a genome-scale metabolic model of Minicystis rosea. It holds 19 reactions and 6 genes.

1. ATP:L-homoserine O-phosphotransferase (rxn01300_c0), EC 2.7.1.39
   ATP + L-Homoserine → H+ + ADP + O-Phospho-L-homoserine  (cytosol)

2. O-phosphorylhomoserine:selenocysteine Se-(3-amino-3-carboxypropyl)transferase (rxn15500_c0), EC 2.5.1.48
   O-Phospho-L-homoserine + Selenocysteine → Phosphate + Selenocystathionine  (cytosol)
   Genes: NZ_CP016211_1_13110955_13112082

3. Selenocystathionine L-homocysteine-lyase (deaminating) (rxn03379_c0), EC 4.4.1.13, 4.4.1.6, 4.4.1.8
   H2O + Selenocystathionine → Pyruvate + NH3 + Selenohomocysteine  (cytosol)
   Genes: NZ_CP016211_1_13110910_13112079

4. L-Cystine L-Cysteine-lyase (deaminating) (rxn01735_c0), EC 4.4.1.1, 4.2.1.15
   H2O + L-Cystine ⇌ Pyruvate + NH3 + Thiocysteine  (cytosol)
   Genes: NZ_CP016211_1_13110955_13112073 or NZ_CP016211_1_5854424_5853300 or NZ_CP016211_1_9804865_9805869

5. 5-methyltetrahydropteroyltri-L-glutamate:L-selenohomocysteine Se-methyltransferase (rxn16206_c0), EC 2.1.1.13
   5-Methyltetrahydropteroyltri-L-glutamate + Selenohomocysteine ⇌ Tetrahydropteroyltri-L-glutamate + Selenomethionine  (cytosol)
   Genes: NZ_CP016211_1_8143512_8147219

6. O-Acetylhomoserine succinate-lyase (adding cysteine) (rxn03382_c0), EC 2.5.1.48
   Selenocysteine + O-Acetylhomoserine ⇌ H+ + Acetate + Selenocystathionine  (cytosol)
   Genes: NZ_CP016211_1_13110955_13112082

7. O-Acetyl-L-homoserine succinate-lyase (adding cysteine) (rxn02302_c0), EC 2.5.1.48
   O-Acetyl-L-homoserine + L-Cysteine ⇌ H+ + Acetate + Cystathionine  (cytosol)
   Genes: NZ_CP016211_1_13110955_13112082

8. Cystathionine L-homocysteine-lyase (deaminating) (rxn00950_c0), EC 4.4.1.13, 4.4.1.6, 4.4.1.8
   H2O + Cystathionine → Pyruvate + NH3 + Homocysteine  (cytosol)
   Genes: NZ_CP016211_1_13110910_13112079

9. 5-Methyltetrahydropteroyltri-L-glutamate:L-homocysteine S-methyltransferase (rxn03052_c0), EC 2.1.1.14
   Homocysteine + 5-Methyltetrahydropteroyltri-L-glutamate → L-Methionine + Tetrahydropteroyltri-L-glutamate  (cytosol)

10. O4-succinyl-L-homoserine:hydrogen sulfide S-(3-amino-3-carboxypropyl)transferase (rxn05957_c0), EC 2.5.1.48
   H2S + O-Succinyl-L-homoserine ⇌ Succinate + Homocysteine  (cytosol)
   Genes: NZ_CP016211_1_13110955_13112082

11. O-Succinyl-L-homoserine succinate-lyase (adding cysteine) (rxn01816_c0), EC 2.5.1.48
   H+ + Succinate + Cystathionine ⇌ L-Cysteine + O-Succinyl-L-homoserine  (cytosol)
   Genes: NZ_CP016211_1_13110955_13112082

12. L-Cysteine hydrogen-sulfide-lyase (deaminating; pyruvate-forming) (rxn00566_c0), EC 4.4.1.1, 4.2.1.15
   H2O + L-Cysteine → Pyruvate + H+ + NH3 + H2S  (cytosol)
   Genes: NZ_CP016211_1_13110955_13112073 or NZ_CP016211_1_5854424_5853300 or NZ_CP016211_1_9804865_9805869

13. O-Succinyl-L-homoserine succinate-lyase (adding cysteine) (rxn15395_c0), EC 2.5.1.48
   L-Cysteine + O-Succinyl-L-homoserine ⇌ H+ + Succinate + (2R)-2-azaniumyl-4-{[(2R)-2-azaniumyl-2-carboxylatoethyl]sulfanyl}butanoate  (cytosol)
   Genes: NZ_CP016211_1_13110955_13112082

14. O4-succinyl-L-homoserine:L-selenocysteine Se-(3-amino-3-carboxypropyl)transferase (rxn03383_c0), EC 2.5.1.48
   Selenocysteine + O-Succinylhomoserine ⇌ H+ + Succinate + Selenocystathionine  (cytosol)
   Genes: NZ_CP016211_1_13110955_13112082

15. O-phosphorylhomoserine:selenocysteine Se-(3-amino-3-carboxypropyl)transferase (rxn06820_c0), EC 2.5.1.48
   Selenocysteine + O-Phosphorylhomoserine ⇌ H+ + Phosphate + Selenocystathionine  (cytosol)
   Genes: NZ_CP016211_1_13110955_13112082

16. L-cystathionine L-homocysteine-lyase (deaminating; pyruvate-forming) (rxn15166_c0), EC 4.4.1.13, 4.4.1.6, 4.4.1.8
   H2O + (2R)-2-azaniumyl-4-{[(2R)-2-azaniumyl-2-carboxylatoethyl]sulfanyl}butanoate → Pyruvate + NH3 + Homocysteine  (cytosol)
   Genes: NZ_CP016211_1_13110910_13112079

17. O-succinylhomoserine lyase (methanethiol) (rxn09948_c0), EC 2.5.1.48
   MTTL + O-Succinyl-L-homoserine → H+ + L-Methionine + Succinate  (cytosol)
   Genes: NZ_CP016211_1_13110955_13112082

18. S-Alkyl-L-cysteine alkylthiol-lyase (deaminating) (rxn06282_c0), EC 4.4.1.13, 4.4.1.6, 4.4.1.8
   H+ + H2O + S-Alkyl-L-cysteine → Pyruvate + NH3 + Alkyl thiol  (cytosol)
   Genes: NZ_CP016211_1_13110910_13112079

19. RS-CH2-CH(NH3+)COO- thiol-lyase (deaminating) (rxn06404_c0), EC 4.4.1.13, 4.4.1.6, 4.4.1.8
   H+ + H2O + S-Aryl-L-cysteine → Pyruvate + NH3 + RSH  (cytosol)
   Genes: NZ_CP016211_1_13110910_13112079